Cytoskeleton organisation > actin and tubulin folding > post-CCT Tubulin folding pathway > TFC tubulin folding cofactors > cofactor (TFC-B)
Oryza sativa ssp. indica, MapMan bin assignment (PLAZA 5.0)

Identifier: 20.3.3.1.2
Parent bin: Cytoskeleton organisation > actin and tubulin folding > post-CCT Tubulin folding pathway > TFC tubulin folding cofactors

Genes assigned to this bin (1):
- OsR498G0409542000.01
